Ubiquinone biosynthesis in Fulvimonas soli

Class: Cofactor biosynthesis. Proteins placed by automatic annotation (unreviewed entries).

Member: 4-hydroxybenzoate polyprenyltransferase (EC 2.5.1.39). Genes: ubiA (C7456_11732, A0A316I474)
  all-trans-octaprenyl diphosphate + 4-hydroxybenzoate = 4-hydroxy-3-(all-trans-octaprenyl)benzoate + diphosphate [RHEA:27782]
Member: 2-methoxy-6-polyprenyl-1,4-benzoquinol methylase (EC 2.1.1.201); demethylmenaquinone methyltransferase (EC 2.1.1.163). Genes: ubiE (C7456_10239, A0A316IHW5)
  a 2-methoxy-6-(all-trans-polyprenyl)benzene-1,4-diol + S-adenosyl-L-methionine = a 5-methoxy-2-methyl-3-(all-trans-polyprenyl)benzene-1,4-diol + S-adenosyl-L-homocysteine + H(+) [RHEA:28286]
  a 2-demethylmenaquinol + S-adenosyl-L-methionine = a menaquinol + S-adenosyl-L-homocysteine + H(+) [RHEA:42640]
Member: 3-demethylubiquinol 3-O-methyltransferase (EC 2.1.1.64); 2-polyprenyl-6-hydroxyphenol methylase (EC 2.1.1.222). Genes: ubiG (C7456_106147, A0A316I2I1)
  a 3-demethylubiquinol + S-adenosyl-L-methionine = a ubiquinol + S-adenosyl-L-homocysteine + H(+) [RHEA:44380]
  a 3-(all-trans-polyprenyl)benzene-1,2-diol + S-adenosyl-L-methionine = a 2-methoxy-6-(all-trans-polyprenyl)phenol + S-adenosyl-L-homocysteine + H(+) [RHEA:31411]
Member: 3-demethoxyubiquinol 3-hydroxylase (EC 1.14.99.60). Genes: coq7 (C7456_1183, A0A316HM99)
  a 5-methoxy-2-methyl-3-(all-trans-polyprenyl)benzene-1,4-diol + AH2 + O2 = a 3-demethylubiquinol + A + H2O [RHEA:50908]
Other members. Genes: C7456_10987 (A0A316HV54), ubiT (C7456_10871, A0A316HWE3), ubiU (C7456_10866, A0A316HXC3), ubiV (C7456_10867, A0A316I0H9), C7456_105113 (A0A316I544), C7456_105114 (A0A316IE48), C7456_10269 (A0A316IHZ8), ubiK (C7456_10279, A0A316II08), ubiJ (C7456_10268, A0A316IYL3)
